Organism: Oryza sativa Kitaake
Source: MapMan bin assignment (PLAZA 5.0)

Genes assigned to this bin (1):
- OsKitaake03g064100

MapMan bin: Protein biosynthesis > translation initiation > Pre-Initiation Complex (PIC) module > eIF3 mRNA-to-PIC binding complex > component eIF3k
Identifier: 17.4.1.3.11
Parent bin: Protein biosynthesis > translation initiation > Pre-Initiation Complex (PIC) module > eIF3 mRNA-to-PIC binding complex
